# Various types of N-glycan biosynthesis - Macadamia integrifolia (macadamia nut)
KEGG pathway ming00513
Organism: Macadamia integrifolia (macadamia nut) (Eukaryotes > Plants > Eudicots > Protea family)
The steps and any description are KEGG's general ones. This genome's genes are matched to them by orthology.
Class: Metabolism > Glycan biosynthesis and metabolism

## Reactions
(Glc)3 (GlcNAc)2 (Man)9 (PP-Dol)1 + Protein asparagine => Dolichyl diphosphate + (Glc)3 (GlcNAc)2 (Man)9 (Asn)1. Protein asparagine + G00008 <=> Dolichyl diphosphate + G00009 (R05976, EC 2.4.99.18). Catalysed by dolichyl-diphosphooligosaccharide---protein glycosyltransferase subunit 4: 122078037, 122086066; dolichyl-diphosphooligosaccharide---protein glycosyltransferase: 122063062, 122086356; dolichyl-diphosphooligosaccharide---protein glycosyltransferase subunit 1 (ribophorin I): 122058062, 122074826; dolichyl-diphosphooligosaccharide---protein glycosyltransferase subunit 2 (ribophorin II): 122081954; dolichyl-diphosphooligosaccharide---protein glycosyltransferase subunit DAD1/OST2: 122076692, 122088288; dolichyl-diphosphooligosaccharide---protein glycosyltransferase subunit DDOST/WBP1: 122074812, 122088983; dolichyl-diphosphooligosaccharide---protein glycosyltransferase subunit MAGT1/TUSC3: 122082026, 122083666; oligosaccharyltransferase complex subunit OSTC: 122093282; transmembrane protein 258: 122061253, 122076722; dolichyl-diphosphooligosaccharide--protein glycosyltransferase subunit KCP2: 122088192.
(GlcNAc)2 (Man)9 (Asn)1 => (GlcNAc)2 (Man)8 (Asn)1. H2O + G00011 <=> D-Mannose + G10694 (R06722, EC 3.2.1.209). Catalysed by endoplasmic reticulum Man9GlcNAc2 1,2-alpha-mannosidase: 122059792.
(GlcNAc)2 (Man)8 (Asn)1 => (GlcNAc)2 (Man)5 (Asn)1. G10694 + 3 H2O <=> G00012 + 3 D-Mannose (R12479, EC 3.2.1.113). Catalysed by mannosyl-oligosaccharide alpha-1,2-mannosidase: 122076596.
(GlcNAc)2 (Man)5 (Asn)1 => (GlcNAc)3 (Man)5 (Asn)1. UDP-N-acetyl-D-glucosamine + G00012 <=> UDP + G00013 (R05983, EC 2.4.1.101). Catalysed by alpha-1,3-mannosyl-glycoprotein beta-1,2-N-acetylglucosaminyltransferase: 122085204.
(GlcNAc)3 (Man)5 (Asn)1 => (GlcNAc)3 (Man)3 (Asn)1. G00013 + 2 H2O <=> G00014 + 2 alpha-D-Mannose (R05984, EC 3.2.1.114). Catalysed by alpha-mannosidase II: 122075952, 122079250.
(GlcNAc)3 (Man)3 (Asn)1 => (GlcNAc)4 (Man)3 (Asn)1. UDP-N-acetyl-D-glucosamine + G00014 <=> UDP + G00015 (R05985, EC 2.4.1.143). Catalysed by alpha-1,6-mannosyl-glycoprotein beta-1,2-N-acetylglucosaminyltransferase: 122058766.
(GlcNAc)4 (Man)3 (Asn)1 => (GlcNAc)4 (Man)3 (Xyl)1 (Asn)1. UDP-D-xylose + G00015 <=> UDP + G00179 (R06016, EC 2.4.2.38). Catalysed by glycoprotein 2-beta-D-xylosyltransferase: 122089671, 122094180.
(GlcNAc)4 (Man)3 (Xyl)1 (Asn)1 => (GlcNAc)4 (LFuc)1 (Man)3 (Xyl)1 (Asn)1. GDP-L-fucose + G00179 <=> GDP + G13056 (R09318, EC 2.4.1.214). Catalysed by glycoprotein 3-alpha-L-fucosyltransferase: 122060511, 122079687.
(GlcNAc)3 (LFuc)1 (Man)3 (Asn)1 => (GlcNAc)3 (LFuc)2 (Man)3. GDP-L-fucose + G10770 <=> GDP + G05477 (R11318, EC 2.4.1.214). Catalysed by glycoprotein 3-alpha-L-fucosyltransferase: 122060511, 122079687.
UDP-N-acetyl-D-glucosamine + N-Acetyl-D-glucosaminyldiphosphodolichol <=> UDP + N,N'-Chitobiosyldiphosphodolichol (R05970, EC 2.4.1.141). Catalysed by beta-1,4-N-acetylglucosaminyltransferase: 122070265, 122089635; beta-1,4-N-acetylglucosaminyltransferase: 122082708, 122087682.
GDP-D-mannose + N,N'-Chitobiosyldiphosphodolichol <=> GDP + G00003 (R05972, EC 2.4.1.142). Catalysed by beta-1,4-mannosyltransferase: 122077078.
GDP-D-mannose + G00003 <=> GDP + G00004 (R05973, EC 2.4.1.132). Catalysed by alpha-1,3/alpha-1,6-mannosyltransferase: 122094143.
G00005 + GDP-D-mannose <=> G10526 + GDP (R06127, EC 2.4.1.131). Catalysed by alpha-1,2-mannosyltransferase: 122088202.
G10526 + GDP-D-mannose <=> G00006 + GDP (R06128, EC 2.4.1.131). Catalysed by alpha-1,2-mannosyltransferase: 122088202.
GDP-D-mannose + G00004 <=> GDP + G00005 (R06238, EC 2.4.1.257). Catalysed by alpha-1,3/alpha-1,6-mannosyltransferase: 122094143.
Dolichyl phosphate D-mannose + G00006 <=> Dolichyl phosphate + G10595 (R06258, EC 2.4.1.258). Catalysed by alpha-1,3-mannosyltransferase: 122064043.
Dolichyl phosphate D-mannose + G10596 <=> Dolichyl phosphate + G10597 (R06260, EC 2.4.1.260). Catalysed by alpha-1,6-mannosyltransferase: 122084134.
Dolichyl phosphate D-mannose + G10597 <=> Dolichyl phosphate + G00007 (R06261, EC 2.4.1.261). Catalysed by alpha-1,2-mannosyltransferase: 122073902.

## Interactions and regulation (reference wiring, genes placed by orthology)
Key: -> activation, -| inhibition, => induced expression, =| repressed expression, --- binding, -+- dissociation, ..> indirect effect, -/- lost interaction, ... state change.
122059792 [MAN1B] is linked to 122076596 [MAN1A_C] (relation type not given)
122076596 [MAN1A_C] is linked to 122085204 [MGAT1] (relation type not given)
122085204 [MGAT1] is linked to 122075952 [MAN2]/122079250 [MAN2] (relation type not given)
122075952 [MAN2]/122079250 [MAN2] is linked to 122058766 [MGAT2] (relation type not given)
122058766 [MGAT2] is linked to 122089671 [XYLT]/122094180 [XYLT] (relation type not given)
122089671 [XYLT]/122094180 [XYLT] is linked to 122060511 [glycoprotein 3-alpha-L-fucosyltransferase]/122079687 [glycoprotein 3-alpha-L-fucosyltransferase] (relation type not given)
122060511 [glycoprotein 3-alpha-L-fucosyltransferase]/122079687 [glycoprotein 3-alpha-L-fucosyltransferase] is linked to 122063311 [GALT1]/122077085 [GALT1] and 122060779 [HEXA_B]/122086463 [HEXA_B]/122088873 [HEXA_B] (relation type not given)
122063311 [GALT1]/122077085 [GALT1] is linked to 122062782 [FUT13]/122065742 [FUT13]/122090638 [FUT13] (relation type not given)
122062782 [FUT13]/122065742 [FUT13]/122090638 [FUT13] is linked to 122060779 [HEXA_B]/122086463 [HEXA_B]/122088873 [HEXA_B] (relation type not given)

## Other genes on the map
122063311: beta-1,3-galactosyltransferase GALT1-like isoform X1 [K14413; EC 2.4.1.-]
122077085: LOW QUALITY PROTEIN: beta-1,3-galactosyltransferase GALT1-like [K14413; EC 2.4.1.-]
122062782: alpha-(1,4)-fucosyltransferase-like [K14412; EC 2.4.1.65]
122065742: alpha-(1,4)-fucosyltransferase-like [K14412; EC 2.4.1.65]
122090638: alpha-(1,4)-fucosyltransferase-like [K14412; EC 2.4.1.65]
122060779: beta-hexosaminidase 2-like [K12373; EC 3.2.1.52]
122086463: beta-hexosaminidase 1 [K12373; EC 3.2.1.52]
122088873: beta-hexosaminidase 3 isoform X1 [K12373; EC 3.2.1.52]

## Modules complete in this genome
N-glycosylation by oligosaccharyltransferase (M00072)
